# Arginine and proline metabolism - Micromonospora endophytica
KEGG pathway meno00330
Organism: Micromonospora endophytica (Prokaryotes > Bacteria > Actinomycetota > Micromonospora)
The steps and any description are KEGG's general ones. This genome's genes are matched to them by orthology.
Only part of this genome's gene assignments is listed here.
Class: Metabolism > Amino acid metabolism

[Proline metabolism (module M00972, complete in this genome)]
1) L-Ornithine <=> L-Glutamate 5-semialdehyde. L-Ornithine + 2-Oxoglutarate <=> L-Glutamate 5-semialdehyde + L-Glutamate (R00667, EC 2.6.1.13). Catalysed by ornithine--oxo-acid transaminase: rocD (Jiend_39010).
2) L-Glutamate 5-semialdehyde <=> (S)-1-Pyrroline-5-carboxylate. L-Glutamate 5-semialdehyde <=> (S)-1-Pyrroline-5-carboxylate + H2O (R03314). Non-enzymatic.
3) (S)-1-Pyrroline-5-carboxylate <=> L-Proline. L-Proline + NAD+ <=> (S)-1-Pyrroline-5-carboxylate + NADH + H+ (R01248, EC 1.5.1.2). Catalysed by pyrroline-5-carboxylate reductase: proC (Jiend_45390). Alternatively: L-Proline + NADP+ <=> (S)-1-Pyrroline-5-carboxylate + NADPH + H+ (R01251, EC 1.5.1.2). Catalysed by pyrroline-5-carboxylate reductase: proC.
4) L-Proline => (S)-1-Pyrroline-5-carboxylate. L-Proline + Quinone <=> (S)-1-Pyrroline-5-carboxylate + Hydroquinone (R01253, EC 1.5.5.2). Catalysed by proline dehydrogenase: putA_2 (Jiend_34610).

[Proline biosynthesis, glutamate => proline (module M00015, complete in this genome)]
1) L-Glutamate => L-Glutamyl 5-phosphate. ATP + L-Glutamate <=> ADP + L-Glutamyl 5-phosphate (R00239, EC 2.7.2.11). Catalysed by glutamate 5-kinase: proB (Jiend_35290).
2) L-Glutamyl 5-phosphate => L-Glutamate 5-semialdehyde. L-Glutamate 5-semialdehyde + Orthophosphate + NADP+ <=> L-Glutamyl 5-phosphate + NADPH + H+ (R03313, EC 1.2.1.41). Catalysed by glutamate-5-semialdehyde dehydrogenase: proA (Jiend_35280).
3) L-Glutamate 5-semialdehyde <=> (S)-1-Pyrroline-5-carboxylate. L-Glutamate 5-semialdehyde <=> (S)-1-Pyrroline-5-carboxylate + H2O (R03314). Non-enzymatic.
4) (S)-1-Pyrroline-5-carboxylate <=> L-Proline. Reaction R01251 (proC), as in step 3 of module M00972.

[GABA biosynthesis, eukaryotes, putrescine => GABA (module M00135, complete in this genome)]
1) Putrescine => N-Acetylputrescine. Reaction R01156.
2) N-Acetylputrescine => N4-Acetylaminobutanal. N-Acetylputrescine + H2O + Oxygen <=> N4-Acetylaminobutanal + Ammonia + Hydrogen peroxide (R04025, EC 1.4.3.4). Catalysed by monoamine oxidase: Jiend_61760.
3) N4-Acetylaminobutanal => 4-Acetamidobutanoate. N4-Acetylaminobutanal + NAD+ + H2O <=> 4-Acetamidobutanoate + NADH + H+ (R05050, EC 1.2.1.3). Catalysed by aldehyde dehydrogenase (NAD+): Jiend_04050, Jiend_20470, dhaS (Jiend_54920).
4) 4-Acetamidobutanoate => 4-Aminobutanoate. Reaction R01987.

[Polyamine biosynthesis, arginine => ornithine => putrescine (module M00134, partly present)]
1) L-Arginine => L-Ornithine. L-Arginine + H2O <=> L-Ornithine + Urea (R00551, EC 3.5.3.1). Catalysed by arginase: Jiend_39950. Alternatively: L-Arginine + 2 H2O <=> L-Ornithine + CO2 + 2 Ammonia (R13308, EC 3.5.3.27). Catalysed by arginine dihydrolase: Jiend_29200, Jiend_39020.
2) L-Ornithine => Putrescine. Reaction R00670.

[Further reactions]
  L-Glutamate 5-semialdehyde => L-Glutamate. L-Glutamate 5-semialdehyde + NADP+ + H2O <=> L-Glutamate + NADPH + H+ (R13148, EC 1.2.1.88). Catalysed by 1-pyrroline-5-carboxylate dehydrogenase: putA_1 (Jiend_18470).
  4-Guanidinobutanamide => 4-Guanidinobutanoate. 4-Guanidinobutanamide + H2O <=> 4-Guanidinobutanoate + Ammonia (R03180, EC 3.5.1.4). Catalysed by amidase: Jiend_06480, amiB2 (Jiend_19300).
  4-Aminobutyraldehyde => 4-Aminobutanoate. 4-Aminobutyraldehyde + NADP+ + H2O <=> 4-Aminobutanoate + NADPH + H+ (R01986, EC 1.2.1.3). Catalysed by aldehyde dehydrogenase (NAD+): Jiend_04050, Jiend_20470, dhaS.
  4-Aminobutyraldehyde => 4-Aminobutanoate. 4-Aminobutyraldehyde + NAD+ + H2O <=> 4-Aminobutanoate + NADH + H+ (R02549, EC 1.2.1.3). Catalysed by aldehyde dehydrogenase (NAD+): Jiend_04050, Jiend_20470, dhaS.
  Putrescine => N-Acetylputrescine. Acetyl-CoA + Putrescine <=> CoA + N-Acetylputrescine (R01154, EC 2.3.1.57). Catalysed by diamine N-acetyltransferase: Jiend_57450.
  Creatinine <=> Creatine. Creatinine + H2O <=> Creatine (R01884, EC 3.5.2.10). Catalysed by creatinine amidohydrolase: Jiend_16120.
  L-Glutamate 5-semialdehyde => L-Glutamate. L-Glutamate 5-semialdehyde + NAD+ + H2O <=> L-Glutamate + NADH + H+ (R00245, EC 1.2.1.88). Catalysed by 1-pyrroline-5-carboxylate dehydrogenase: putA_1.
  (S)-1-Pyrroline-5-carboxylate => L-Glutamate. (S)-1-Pyrroline-5-carboxylate + NAD+ + 2 H2O <=> L-Glutamate + NADH + H+ (R00707, EC 1.2.1.88). Catalysed by 1-pyrroline-5-carboxylate dehydrogenase: putA_1.
  L-1-Pyrroline-3-hydroxy-5-carboxylate => Hydroxyproline. Hydroxyproline + NAD+ <=> L-1-Pyrroline-3-hydroxy-5-carboxylate + NADH + H+ (R03291, EC 1.5.1.2). Catalysed by pyrroline-5-carboxylate reductase: proC.
  L-1-Pyrroline-3-hydroxy-5-carboxylate => Hydroxyproline. Hydroxyproline + NADP+ <=> L-1-Pyrroline-3-hydroxy-5-carboxylate + NADPH + H+ (R03293, EC 1.5.1.2). Catalysed by pyrroline-5-carboxylate reductase: proC.
  L-4-Hydroxyglutamate semialdehyde => L-erythro-4-Hydroxyglutamate. L-erythro-4-Hydroxyglutamate + NADH + H+ <=> L-4-Hydroxyglutamate semialdehyde + NAD+ + H2O (R05051, EC 1.2.1.88). Catalysed by 1-pyrroline-5-carboxylate dehydrogenase: putA_1.
  L-1-Pyrroline-3-hydroxy-5-carboxylate => L-erythro-4-Hydroxyglutamate. L-1-Pyrroline-3-hydroxy-5-carboxylate + NAD+ + 2 H2O <=> L-erythro-4-Hydroxyglutamate + NADH + H+ (R04444, EC 1.2.1.88). Catalysed by 1-pyrroline-5-carboxylate dehydrogenase: putA_1.
  L-1-Pyrroline-3-hydroxy-5-carboxylate => L-erythro-4-Hydroxyglutamate. L-1-Pyrroline-3-hydroxy-5-carboxylate + NADP+ + 2 H2O <=> L-erythro-4-Hydroxyglutamate + NADPH + H+ (R04445, EC 1.2.1.88). Catalysed by 1-pyrroline-5-carboxylate dehydrogenase: putA_1.

[Modules complete in this genome]
  GABA biosynthesis, eukaryotes, putrescine => GABA (M00135)
  Proline biosynthesis, glutamate => proline (M00015)
  Proline degradation, proline => glutamate (M00970)
  Proline metabolism (M00972)
